Bile acid biosynthesis in Terrapene triunguis

Class: Lipid metabolism. Proteins placed by automatic annotation (unreviewed entries).

Member: cholesterol 7alpha-monooxygenase (EC 1.14.14.23). Genes: CYP7A1 (A0A674JF43)
  cholesterol + reduced [NADPH--hemoprotein reductase] + O2 = 7alpha-hydroxycholesterol + oxidized [NADPH--hemoprotein reductase] + H2O + H(+) [RHEA:21812]
